Solute transport > carrier-mediated transport > APC superfamily
Marchantia polymorpha, MapMan bin assignment (PLAZA 5.0)

Identifier: 24.2.3
Parent bin: Solute transport > carrier-mediated transport
Child terms with annotated genes: Solute transport > carrier-mediated transport > APC superfamily > SulP family (8); Solute transport > carrier-mediated transport > APC superfamily > metal cation transporter (NRAMP) (6); Solute transport > carrier-mediated transport > APC superfamily > potassium cation transporter (HAK/KUP/KT) (7); Solute transport > carrier-mediated transport > APC superfamily > NCS-1 family (1); Solute transport > carrier-mediated transport > APC superfamily > NCS-2 family (5); Solute transport > carrier-mediated transport > APC superfamily > AAAP family (18); Solute transport > carrier-mediated transport > APC superfamily > APC family (11); Solute transport > carrier-mediated transport > APC superfamily > borate transporter (BOR) (2); Solute transport > carrier-mediated transport > APC superfamily > proton:urea symporter (DUR) (5); Solute transport > carrier-mediated transport > APC superfamily > aromatic amino acid transporter (HAAAP) (2); Solute transport > carrier-mediated transport > APC superfamily > cation:chloride co-transporter (CCC) (2)

Solute transport > carrier-mediated transport > APC superfamily > SulP family (8):
- Mapoly0001s0047
- Mapoly0001s0357
- Mapoly0012s0085
- Mapoly0012s0086
- Mapoly0012s0087
- Mapoly0098s0042
- Mapoly0130s0020
- Mapoly0132s0021

Solute transport > carrier-mediated transport > APC superfamily > metal cation transporter (NRAMP) (6):
Mapoly0001s0226, Mapoly0003s0129, Mapoly0115s0033, Mapoly0116s0049, Mapoly0132s0056, Mapoly0138s0011

Solute transport > carrier-mediated transport > APC superfamily > potassium cation transporter (HAK/KUP/KT) (7):
- Mapoly0011s0118
- Mapoly0014s0103
- Mapoly0046s0054
- Mapoly0070s0079
- Mapoly0076s0088
- Mapoly0317s0002
- Mapoly0045s0071

Solute transport > carrier-mediated transport > APC superfamily > NCS-1 family (1):
Mapoly0002s0120

Solute transport > carrier-mediated transport > APC superfamily > NCS-2 family (5):
Mapoly0013s0065, Mapoly0060s0091, Mapoly0081s0065, Mapoly0091s0002, Mapoly0104s0035

Solute transport > carrier-mediated transport > APC superfamily > AAAP family (18):
- Mapoly0032s0116
- Mapoly0130s0012
- Mapoly0004s0259
- Mapoly0026s0021
- Mapoly0032s0115
- Mapoly0005s0078
- Mapoly0170s0014
- Mapoly0047s0067
- Mapoly0107s0041
- Mapoly0040s0055
- Mapoly0052s0005
- Mapoly0039s0036
- Mapoly0107s0048
- Mapoly0118s0030
- Mapoly0004s0095
- Mapoly0134s0048
- Mapoly0013s0164
- Mapoly0038s0108

Solute transport > carrier-mediated transport > APC superfamily > APC family (11):
- Mapoly0008s0046
- Mapoly0009s0049
- Mapoly0015s0162
- Mapoly0067s0092
- Mapoly0071s0058
- Mapoly0071s0097
- Mapoly0083s0078
- Mapoly0106s0007
- Mapoly0115s0006
- Mapoly0153s0028
- Mapoly0177s0001

Solute transport > carrier-mediated transport > APC superfamily > borate transporter (BOR) (2):
- Mapoly0052s0055
- Mapoly0066s0097

Solute transport > carrier-mediated transport > APC superfamily > proton:urea symporter (DUR) (5):
Mapoly0006s0303 Mapoly0022s0194 Mapoly0244s0005 Mapoly0339s0001 Mapoly1910s0001

Solute transport > carrier-mediated transport > APC superfamily > aromatic amino acid transporter (HAAAP) (2):
Mapoly0007s0093 Mapoly0013s0120

Solute transport > carrier-mediated transport > APC superfamily > cation:chloride co-transporter (CCC) (2):
- Mapoly0078s0036
- Mapoly0050s0083
